# Rras
Organism: Mus musculus (translated from human by orthology)
Evidence: text mining, prediction, high-throughput screens or automatic expansion of pathway diagrams; not curated as such by hand
Identifier: P10833
Protein name: Ras-related protein R-Ras

Text-mined or predicted regulation:
- Insr (Insulin receptor) acts on Rras [NetworKIN; PMID 17570479]
- Transcription factors without a cited paper, each regulates transcription of Rras: Egr1, Esr1, Ets1, Foxa1, Mitf, Prdm14, Znf263 [PAZAR, DoRothEA confidence D]; Myc [RegNetwork, TRED, DoRothEA confidence D]
- Phosphorylation at Tyr66 by Insr [KEA; PMID 17570479]